Clusters of the STRING functional association network
Organism: Gossypium raimondii
Each line gives the genes, then the name.

A0A0D2LY78, A0A0D2MK50, A0A0D2N2Q1, A0A0D2N722, A0A0D2N7X5, A0A0D2NKL6, A0A0D2NP70, A0A0D2P9M4, A0A0D2PAZ0, A0A0D2PIB4, A0A0D2Q643, A0A0D2QA47, A0A0D2QR68, A0A0D2QXA6, A0A0D2R6E5, A0A0D2R732, A0A0D2RKY4, A0A0D2RP33, A0A0D2RRT8, A0A0D2RT22, A0A0D2RT35, A0A0D2S180, A0A0D2S920, A0A0D2SQT8, A0A0D2STT8, A0A0D2TFM7, A0A0D2THF8, A0A0D2TKZ8, A0A0D2TQX6, A0A0D2TR40, A0A0D2TXJ1, A0A0D2U061, A0A0D2U5Q0, A0A0D2UHR6, A0A0D2UTU6, A0A0D2UUK0, A0A0D2V5F3, A0A0D2V871, A0A0D2VDI3, A0A0D2VGV2, A0A0D2VMI9, A0A0D2VMS8, A0A0D2VZG7 -> Mixed, incl. NAF domain, and STE20-related kinase adapter protein alpha/beta-like
A0A0D2MK50, A0A0D2N2Q1, A0A0D2N722, A0A0D2N7X5, A0A0D2NP70, A0A0D2P9M4, A0A0D2PAZ0, A0A0D2PIB4, A0A0D2Q643, A0A0D2QA47, A0A0D2QR68, A0A0D2QXA6, A0A0D2R6E5, A0A0D2RP33, A0A0D2RRT8, A0A0D2RT22, A0A0D2RT35, A0A0D2S180, A0A0D2STT8, A0A0D2TFM7, A0A0D2THF8, A0A0D2TKZ8, A0A0D2TQX6, A0A0D2TR40, A0A0D2TXJ1, A0A0D2UHR6, A0A0D2UTU6, A0A0D2UUK0, A0A0D2V5F3, A0A0D2VDI3, A0A0D2VGV2, A0A0D2VMI9, A0A0D2VMS8, A0A0D2VZG7 -> Mixed, incl. NAF domain, and STE20-related kinase adapter protein alpha/beta-like
A0A0D2N7X5, A0A0D2P9M4, A0A0D2PAZ0, A0A0D2QR68, A0A0D2RP33, A0A0D2RRT8, A0A0D2RT22, A0A0D2S180, A0A0D2THF8, A0A0D2TKZ8, A0A0D2UHR6, A0A0D2UTU6, A0A0D2UUK0, A0A0D2V5F3, A0A0D2VDI3, A0A0D2VMS8, A0A0D2VZG7 -> Mixed, incl. STE20-related kinase adapter protein alpha/beta-like, and Legume lectin, alpha chain, conserved site
A0A0D2N7X5, A0A0D2RP33, A0A0D2RT22, A0A0D2THF8, A0A0D2TKZ8, A0A0D2UHR6, A0A0D2UTU6, A0A0D2UUK0, A0A0D2V5F3, A0A0D2VDI3, A0A0D2VZG7 -> Mixed, incl. STE20-related kinase adapter protein alpha/beta-like, and Legume lectin, alpha chain, conserved site
A0A0D2RT22, A0A0D2TKZ8, A0A0D2UHR6, A0A0D2UUK0, A0A0D2VDI3 -> Mixed, incl. STE20-related kinase adapter protein alpha/beta-like, and NAF domain
A0A0D2P9M4, A0A0D2PAZ0, A0A0D2RRT8, A0A0D2S180, A0A0D2VMS8 -> Mixed, incl. STE20-related kinase adapter protein alpha/beta-like, and Receptor-like cytosolic serine/threonine-protein kinase RBK1/2/STUNTED
A0A0D2N2Q1, A0A0D2N722, A0A0D2PIB4, A0A0D2Q643, A0A0D2QA47, A0A0D2QXA6, A0A0D2RT35, A0A0D2STT8, A0A0D2TFM7, A0A0D2TQX6, A0A0D2TR40, A0A0D2TXJ1, A0A0D2VGV2, A0A0D2VMI9 -> Mixed, incl. CaM pathway, and NAF domain
A0A0D2N722, A0A0D2QXA6, A0A0D2RT35, A0A0D2STT8, A0A0D2TQX6, A0A0D2TR40, A0A0D2VGV2 -> Mixed, incl. CaM pathway, and EGF domain, unclasssified subfamily
A0A0D2Q643, A0A0D2QA47, A0A0D2TFM7, A0A0D2TXJ1, A0A0D2VMI9 -> Mixed, incl. CaM pathway, and NAF domain
A0A0D2LY78, A0A0D2R732, A0A0D2RKY4, A0A0D2S920, A0A0D2SQT8, A0A0D2U061 -> Mixed, incl. CaM pathway, and SPARK domain
A0A0D2M1A3, A0A0D2MG25, A0A0D2NB71, A0A0D2NCA5, A0A0D2NKJ3, A0A0D2P4S8, A0A0D2PAX9, A0A0D2PBJ9, A0A0D2PGM4, A0A0D2PJ27, A0A0D2PLT8, A0A0D2PRX4, A0A0D2PUY1, A0A0D2PVM5, A0A0D2Q1Y7, A0A0D2QTM3, A0A0D2QTR1, A0A0D2QWJ8, A0A0D2QY97, A0A0D2R5F6, A0A0D2RG71, A0A0D2RUY2, A0A0D2RY55, A0A0D2SAG9, A0A0D2SMN6, A0A0D2SNU6, A0A0D2TXY0, A0A0D2TZ09, A0A0D2UZ33, A0A0D2VKU6, B456_N004100, B456_N016500, A0A0D2VXU4, A0A0D2W2K2, A0A0D2W372, B456_N020500 -> Mixed, incl. Receptor-like protein kinase FERONIA-like, and Proline-rich receptor-like protein kinase PERK1-13-like
A0A0D2M1A3, A0A0D2MG25, A0A0D2NCA5, A0A0D2PLT8, A0A0D2PRX4, A0A0D2PUY1, A0A0D2Q1Y7, A0A0D2QTR1, A0A0D2QWJ8, A0A0D2QY97, A0A0D2R5F6, A0A0D2RG71, A0A0D2RUY2, A0A0D2RY55, A0A0D2SAG9, A0A0D2SMN6, A0A0D2SNU6, A0A0D2TXY0, A0A0D2TZ09, A0A0D2UZ33, A0A0D2VKU6, B456_N016500, A0A0D2VXU4, A0A0D2W2K2 -> Mixed, incl. Receptor-like protein kinase FERONIA-like, and Proline-rich receptor-like protein kinase PERK1-13-like
A0A0D2LRZ4, A0A0D2PAB8, A0A0D2Q5W4, A0A0D2QGG5, A0A0D2U0V4 -> Mixed, incl. Rrp15p, and Nucleolar protein,Nop52
A0A0D2M1A3, A0A0D2MG25, A0A0D2PLT8, A0A0D2PUY1, A0A0D2Q1Y7, A0A0D2QTR1, A0A0D2QY97, A0A0D2SAG9, A0A0D2SMN6, A0A0D2SNU6, A0A0D2TZ09, A0A0D2VKU6, A0A0D2VXU4, A0A0D2W2K2 -> Mixed, incl. Receptor-like protein kinase FERONIA-like, and Proline-rich receptor-like protein kinase PERK1-13-like
A0A0D2M1A3, A0A0D2PLT8, A0A0D2Q1Y7, A0A0D2QTR1, A0A0D2SNU6, A0A0D2TZ09, A0A0D2VKU6, A0A0D2W2K2 -> Mixed, incl. EGF domain, unclasssified subfamily, and Receptor-like protein kinase FERONIA-like
A0A0D2MG25, A0A0D2PUY1, A0A0D2QY97, A0A0D2SAG9, A0A0D2SMN6 -> Mixed, incl. Receptor-like protein kinase FERONIA-like, and Proline-rich receptor-like protein kinase PERK1-13-like
A0A0D2NCA5, A0A0D2PRX4, A0A0D2QWJ8, A0A0D2R5F6, A0A0D2RG71, A0A0D2RUY2, A0A0D2RY55, A0A0D2TXY0, A0A0D2UZ33, B456_N016500 -> Mixed, incl. Ethylene-responsive protein kinase Le-CTR1, and LEAF RUST 10 DISEASE-RESISTANCE LOCUS RECEPTOR-LIKE PROTEIN KINASE-like 1.1/1.2/1.3/1.4/1.5
A0A0D2PRX4, A0A0D2QWJ8, A0A0D2R5F6, A0A0D2TXY0, B456_N016500 -> Mixed, incl. Ethylene-responsive protein kinase Le-CTR1, and LEAF RUST 10 DISEASE-RESISTANCE LOCUS RECEPTOR-LIKE PROTEIN KINASE-like 1.1/1.2/1.3/1.4/1.5
A0A0D2NB71, A0A0D2NKJ3, A0A0D2P4S8, A0A0D2PBJ9, A0A0D2PGM4, A0A0D2PJ27, A0A0D2PVM5, A0A0D2QTM3, B456_N004100, A0A0D2W372 -> Mixed, incl. Serine/threonine-protein kinase-like protein CCR3/CCR4, and CAP domain
A0A0D2NB71, A0A0D2PJ27, A0A0D2PVM5, A0A0D2QTM3, B456_N004100 -> Mixed, incl. AGC-kinase, C-terminal, and Legume lectin, beta chain, Mn/Ca-binding site
A0A0D2N1P1, A0A0D2NRR5, A0A0D2NZU4, A0A0D2PEN1, A0A0D2PX36, A0A0D2QMX5, A0A0D2QU73, A0A0D2RH99, A0A0D2S3M3, A0A0D2S913, A0A0D2SFA4, A0A0D2T5D2, A0A0D2TGR7, A0A0D2TRB5, A0A0D2TWK9, A0A0D2U7R5, A0A0D2UVX1, A0A0D2VAK9, A0A0D2VIJ6 -> Mixed, incl. Receptor-like protein kinase ANXUR1-like, and NAF domain
A0A0D2N1P1, A0A0D2NRR5, A0A0D2NZU4, A0A0D2QMX5, A0A0D2RH99, A0A0D2S3M3, A0A0D2SFA4, A0A0D2TRB5, A0A0D2TWK9, A0A0D2VIJ6 -> Mixed, incl. Receptor-like protein kinase ANXUR1-like, and Response to calcium ion
A0A0D2QMX5, A0A0D2RH99, A0A0D2SFA4, A0A0D2TRB5, A0A0D2VIJ6 -> Mixed, incl. Response to calcium ion, and Leaf vascular tissue pattern formation
A0A0D2PEN1, A0A0D2PX36, A0A0D2QU73, A0A0D2S913, A0A0D2T5D2 -> Mixed, incl. NAF domain, and Protein serine/threonine/tyrosine kinase activity
A0A0D2M6U4, A0A0D2N9K1, A0A0D2NDF1, A0A0D2NKL9, A0A0D2PQN5, A0A0D2Q066, A0A0D2Q4Y3, A0A0D2Q7B8, A0A0D2Q7N0, A0A0D2Q7R6, A0A0D2QEQ1, A0A0D2QFT8, A0A0D2QZP1, A0A0D2R0E5, A0A0D2R2R1, A0A0D2R4C3, A0A0D2RFS3, A0A0D2RK77, A0A0D2RPP9, A0A0D2S683, A0A0D2SNZ2, A0A0D2SP24, A0A0D2SQU7, A0A0D2T1U1, A0A0D2T361, A0A0D2T978, A0A0D2THA1, A0A0D2TVC9, A0A0D2U005, A0A0D2U8P1, A0A0D2U9R7, A0A0D2V0Y5, A0A0D2V7V6, A0A0D2VQ53 -> Mixed, incl. Rust resistance kinase Lr10, and Receptor-like cytosolic serine/threonine-protein kinase RBK1/2/STUNTED
A0A0D2M6U4, A0A0D2N9K1, A0A0D2NDF1, A0A0D2NKL9, A0A0D2PQN5, A0A0D2Q066, A0A0D2Q4Y3, A0A0D2Q7R6, A0A0D2QEQ1, A0A0D2QFT8, A0A0D2QZP1, A0A0D2R2R1, A0A0D2R4C3, A0A0D2RFS3, A0A0D2RK77, A0A0D2SNZ2, A0A0D2SP24, A0A0D2SQU7, A0A0D2T1U1, A0A0D2THA1, A0A0D2U8P1, A0A0D2V0Y5, A0A0D2V7V6, A0A0D2VQ53 -> Mixed, incl. Receptor-like cytosolic serine/threonine-protein kinase RBK1/2/STUNTED, and Rust resistance kinase Lr10
A0A0D2M6U4, A0A0D2N9K1, A0A0D2NDF1, A0A0D2NKL9, A0A0D2PQN5, A0A0D2Q066, A0A0D2Q4Y3, A0A0D2Q7R6, A0A0D2QFT8, A0A0D2R2R1, A0A0D2RFS3, A0A0D2RK77, A0A0D2SNZ2, A0A0D2SP24, A0A0D2SQU7, A0A0D2T1U1, A0A0D2THA1, A0A0D2V0Y5, A0A0D2VQ53 -> Mostly uncharacterized, incl. Growth factor receptor cysteine-rich domain superfamily, and Receptor-like cytosolic serine/threonine-protein kinase RBK1/2/STUNTED
A0A0D2M6U4, A0A0D2N9K1, A0A0D2NDF1, A0A0D2NKL9, A0A0D2PQN5, A0A0D2Q4Y3, A0A0D2RFS3, A0A0D2RK77, A0A0D2T1U1, A0A0D2THA1, A0A0D2V0Y5 -> Mostly uncharacterized, incl. Growth factor receptor cysteine-rich domain superfamily, and Pattern recognition receptor signaling pathway
A0A0D2N9K1, A0A0D2NKL9, A0A0D2PQN5, A0A0D2RFS3, A0A0D2THA1 -> Mixed, incl. Growth factor receptor cysteine-rich domain superfamily, and Wall-associated receptor kinase C-terminal
A0A0D2Q066, A0A0D2Q7R6, A0A0D2QFT8, A0A0D2R2R1, A0A0D2SNZ2, A0A0D2SP24, A0A0D2SQU7, A0A0D2VQ53 -> Mixed, incl. Receptor-like cytosolic serine/threonine-protein kinase RBK1/2/STUNTED, and Detection of hormone stimulus
A0A0D2N434, A0A0D2Q648, A0A0D2QGG7, A0A0D2RGN7, A0A0D2RH51, A0A0D2RMV5, A0A0D2RPE3, A0A0D2RXP2, A0A0D2SFM1, A0A0D2SR98, A0A0D2TMN5, A0A0D2U4A4, A0A0D2UC45, A0A0D2V0K2, A0A0D2V2R1, A0A0D2VIQ4, A0A0D2W2H1 -> Mixed, incl. Domain of unknown function DUF4217, and Endonucleolytic cleavage in ITS1 to separate SSU-rRNA from 5.8S rRNA and LSU-rRNA from tricistronic rRNA transcript (SSU-rRNA, 5.8S rRNA, LSU-rRNA)
A0A0D2QEQ1, A0A0D2QZP1, A0A0D2R4C3, A0A0D2U8P1, A0A0D2V7V6 -> Mixed, incl. Receptor-like cytosolic serine/threonine-protein kinase RBK1/2/STUNTED, and Detection of hormone stimulus
A0A0D2QGG7, A0A0D2RH51, A0A0D2RPE3, A0A0D2RXP2, A0A0D2SR98, A0A0D2TMN5, A0A0D2U4A4, A0A0D2UC45, A0A0D2V2R1, A0A0D2VIQ4, A0A0D2W2H1 -> Mostly uncharacterized, incl. NUC153 domain, and Chromatin silencing complex
A0A0D2R0E5, A0A0D2S683, A0A0D2T978, A0A0D2TVC9, A0A0D2U9R7 -> Mixed, incl. Cellular response to molecule of bacterial origin, and Response to cycloheximide
A0A0D2MC01, A0A0D2NYP2, A0A0D2NYZ1, A0A0D2PJH2, A0A0D2PLT2, A0A0D2PP91, A0A0D2PR46, A0A0D2QCH7, A0A0D2RBC5, A0A0D2RQU5, A0A0D2S1M0, A0A0D2SAX4, A0A0D2SUQ4, A0A0D2T0U6, A0A0D2T0V4, A0A0D2TTP8, A0A0D2UFF4, A0A0D2V332, A0A0D2V5F6 -> Mixed, incl. Proline-rich receptor-like protein kinase PERK1-13-like, and EGF-like calcium-binding domain
A0A0D2MC01, A0A0D2NYP2, A0A0D2PJH2, A0A0D2PLT2, A0A0D2PP91, A0A0D2QCH7, A0A0D2RBC5, A0A0D2SAX4, A0A0D2SUQ4, A0A0D2T0V4, A0A0D2TTP8, A0A0D2UFF4, A0A0D2V5F6 -> Mixed, incl. Proline-rich receptor-like protein kinase PERK1-13-like, and Wall-associated receptor kinase
A0A0D2NYP2, A0A0D2PP91, A0A0D2QCH7, A0A0D2RBC5, A0A0D2UFF4 -> Mixed, incl. Wall-associated receptor kinase, and Receptor-like protein kinase FERONIA-like
A0A0D2PLT2, A0A0D2SAX4, A0A0D2T0V4, A0A0D2TTP8, A0A0D2V5F6 -> Mixed, incl. LEAF RUST 10 DISEASE-RESISTANCE LOCUS RECEPTOR-LIKE PROTEIN KINASE-like 1.1/1.2/1.3/1.4/1.5, and Receptor-like kinase WAK-like
A0A0D2RPE3, A0A0D2TMN5, A0A0D2UC45, A0A0D2VIQ4, A0A0D2W2H1 -> CBF/Mak21 family, and Ribosome biogenesis
A0A0D2NYZ1, A0A0D2PR46, A0A0D2RQU5, A0A0D2S1M0, A0A0D2V332 -> Mixed, incl. EGF-like calcium-binding domain, and Receptor-like protein kinase ANXUR1-like
